# Biosynthesis of unsaturated fatty acids - Atta cephalotes (leaf cutting ant)
KEGG pathway acep01040
Organism: Atta cephalotes (leaf cutting ant) (Eukaryotes > Animals > Insects > Hymenoptera)
The steps and any description are KEGG's general ones. This genome's genes are matched to them by orthology.
Class: Metabolism > Lipid metabolism

## beta-Oxidation, peroxisome, VLCFA (module M00861, complete in this genome)
(1) (6Z,9Z,12Z,15Z,18Z,21Z)-Tetracosahexaenoyl-CoA => (2E,6Z,9Z,12Z,15Z,18Z,21Z)-Tetracosaheptaenoyl-CoA. (6Z,9Z,12Z,15Z,18Z,21Z)-Tetracosahexaenoyl-CoA + Oxygen <=> (2E,6Z,9Z,12Z,15Z,18Z,21Z)-Tetracosaheptaenoyl-CoA + Hydrogen peroxide (R07934, EC 1.3.3.6). Catalysed by acyl-CoA oxidase: 105620609, Acox3 (105624675).
(2) (2E,6Z,9Z,12Z,15Z,18Z,21Z)-Tetracosaheptaenoyl-CoA => (3R,6Z,9Z,12Z,15Z,18Z,21Z)-3-Hydroxytetracosahexaenoyl-CoA. (3R,6Z,9Z,12Z,15Z,18Z,21Z)-3-Hydroxytetracosahexaenoyl-CoA <=> (2E,6Z,9Z,12Z,15Z,18Z,21Z)-Tetracosaheptaenoyl-CoA + H2O (R07935, EC 4.2.1.119). Catalysed by (3R)-3-hydroxyacyl-CoA dehydrogenase / 3a,7a,12a-trihydroxy-5b-cholest-24-enoyl-CoA hydratase / enoyl-CoA hydratase 2: Mfe2 (105621202).
(3) (3R,6Z,9Z,12Z,15Z,18Z,21Z)-3-Hydroxytetracosahexaenoyl-CoA => (6Z,9Z,12Z,15Z,18Z,21Z)-3-Oxotetracosahexaenoyl-CoA. (3R,6Z,9Z,12Z,15Z,18Z,21Z)-3-Hydroxytetracosahexaenoyl-CoA + NAD+ <=> (6Z,9Z,12Z,15Z,18Z,21Z)-3-Oxotetracosahexaenoyl-CoA + NADH + H+ (R07936, EC 1.1.1.-). Catalysed by (3R)-3-hydroxyacyl-CoA dehydrogenase / 3a,7a,12a-trihydroxy-5b-cholest-24-enoyl-CoA hydratase / enoyl-CoA hydratase 2: Mfe2.
(4) (6Z,9Z,12Z,15Z,18Z,21Z)-3-Oxotetracosahexaenoyl-CoA => (4Z,7Z,10Z,13Z,16Z,19Z)-Docosahexaenoyl-CoA. (4Z,7Z,10Z,13Z,16Z,19Z)-Docosahexaenoyl-CoA + Acetyl-CoA <=> CoA + (6Z,9Z,12Z,15Z,18Z,21Z)-3-Oxotetracosahexaenoyl-CoA (R07937, EC 2.3.1.176). Catalysed by sterol carrier protein 2: ScpX (105618569).
(5) New starting compound: (6Z,9Z,12Z,15Z,18Z)-Tetracosapentaenoyl-CoA => (2E,6Z,9Z,12Z,15Z,18Z)-Tetracosahexaenoyl-CoA. (6Z,9Z,12Z,15Z,18Z)-Tetracosapentaenoyl-CoA + Oxygen <=> (2E,6Z,9Z,12Z,15Z,18Z)-Tetracosahexaenoyl-CoA + Hydrogen peroxide (R07950, EC 1.3.3.6). Catalysed by acyl-CoA oxidase: 105620609, Acox3.
(6) (2E,6Z,9Z,12Z,15Z,18Z)-Tetracosahexaenoyl-CoA => (3R,6Z,9Z,12Z,15Z,18Z)-3-Hydroxytetracosapentaenoyl-CoA. (3R,6Z,9Z,12Z,15Z,18Z)-3-Hydroxytetracosapentaenoyl-CoA <=> (2E,6Z,9Z,12Z,15Z,18Z)-Tetracosahexaenoyl-CoA + H2O (R07951, EC 4.2.1.119). Catalysed by (3R)-3-hydroxyacyl-CoA dehydrogenase / 3a,7a,12a-trihydroxy-5b-cholest-24-enoyl-CoA hydratase / enoyl-CoA hydratase 2: Mfe2.
(7) (3R,6Z,9Z,12Z,15Z,18Z)-3-Hydroxytetracosapentaenoyl-CoA => (6Z,9Z,12Z,15Z,18Z)-3-Oxotetracosapentaenoyl-CoA. (3R,6Z,9Z,12Z,15Z,18Z)-3-Hydroxytetracosapentaenoyl-CoA + NAD+ <=> (6Z,9Z,12Z,15Z,18Z)-3-Oxotetracosapentaenoyl-CoA + NADH + H+ (R07952, EC 1.1.1.-). Catalysed by (3R)-3-hydroxyacyl-CoA dehydrogenase / 3a,7a,12a-trihydroxy-5b-cholest-24-enoyl-CoA hydratase / enoyl-CoA hydratase 2: Mfe2.
(8) (6Z,9Z,12Z,15Z,18Z)-3-Oxotetracosapentaenoyl-CoA => (4Z,7Z,10Z,13Z,16Z)-Docosapentaenoyl-CoA. (4Z,7Z,10Z,13Z,16Z)-Docosapentaenoyl-CoA + Acetyl-CoA <=> CoA + (6Z,9Z,12Z,15Z,18Z)-3-Oxotetracosapentaenoyl-CoA (R07953, EC 2.3.1.176). Catalysed by sterol carrier protein 2: ScpX.

## Further reactions
  Palmitoyl-CoA => 3-Oxostearoyl-CoA + CO2 + CoA. Malonyl-CoA + Palmitoyl-CoA <=> 3-Oxostearoyl-CoA + CoA + CO2 (R07758, EC 2.3.1.199). Catalysed by elongation of very long chain fatty acids protein 6: Baldspot (105618950).
  3-Oxostearoyl-CoA + NADPH + H+ => NADP+ + 3-Hydroxyoctadecanoyl-CoA. 3-Oxostearoyl-CoA + NADPH + H+ <=> 3-Hydroxyoctadecanoyl-CoA + NADP+ (R07759, EC 1.1.1.330). Catalysed by 17beta-estradiol 17-dehydrogenase / very-long-chain 3-oxoacyl-CoA reductase: spidey (105617361), 105624063, 105617762.
  3-Hydroxyoctadecanoyl-CoA => (2E)-Octadecenoyl-CoA. 3-Hydroxyoctadecanoyl-CoA <=> (2E)-Octadecenoyl-CoA + H2O (R07760, EC 4.2.1.134). Catalysed by very-long-chain (3R)-3-hydroxyacyl-CoA dehydratase: Hacd1 (105621482), Hacd2 (105624468).
  NADPH + H+ + (2E)-Octadecenoyl-CoA => Stearoyl-CoA. (2E)-Octadecenoyl-CoA + NADPH + H+ <=> Stearoyl-CoA + NADP+ (R07761, EC 1.3.1.93). Catalysed by very-long-chain enoyl-CoA reductase: Sc2 (105618040).
  Stearoyl-CoA => Oleoyl-CoA. Stearoyl-CoA + 2 Ferrocytochrome b5 + Oxygen + 2 H+ <=> Oleoyl-CoA + 2 Ferricytochrome b5 + 2 H2O (R02222, EC 1.14.19.1). Catalysed by stearoyl-CoA desaturase (Delta-9 desaturase): 105625982, 105625984, 105625985, 105625986, 105625987, 105625989, 105625990, 105625991, 105617701, 105625232, 105626164.
  Palmitoyl-CoA => Palmitoleoyl-CoA. Palmitoyl-CoA + 2 Ferrocytochrome b5 + Oxygen + 2 H+ <=> Palmitoleoyl-CoA + 2 Ferricytochrome b5 + 2 H2O (R12173, EC 1.14.19.1). Catalysed by stearoyl-CoA desaturase (Delta-9 desaturase): 105625982, 105625984, 105625985, 105625986, 105625987, 105625989, 105625990, 105625991, 105617701, 105625232, 105626164.

## Other genes on the map
  105617986: elongation of very long chain fatty acids protein 1-like [K10247; EC 2.3.1.199]
  105627891: uncharacterized protein LOC105627891 [K10249; EC 2.3.1.199]
  105627892: elongation of very long chain fatty acids protein AAEL008004-like [K10249; EC 2.3.1.199]
  105617270: elongation of very long chain fatty acids protein 4-like [K10249; EC 2.3.1.199]
  105622161: elongation of very long chain fatty acids protein AAEL008004-like [K10250; EC 2.3.1.199]
  bond (105622162): elongation of very long chain fatty acids protein AAEL008004 [K10250; EC 2.3.1.199]
  105622164: elongation of very long chain fatty acids protein AAEL008004-like [K10250; EC 2.3.1.199]
  105622168: elongation of very long chain fatty acids protein AAEL008004-like [K10250; EC 2.3.1.199]
  105622218: elongation of very long chain fatty acids protein AAEL008004-like [K10250; EC 2.3.1.199]
  105623563: elongation of very long chain fatty acids protein AAEL008004 [K10250; EC 2.3.1.199]
  105622219: elongation of very long chain fatty acids protein AAEL008004-like [K10250; EC 2.3.1.199]

## Modules complete in this genome
  Fatty acid elongation in endoplasmic reticulum (M00415)
  beta-Oxidation, peroxisome, VLCFA (M00861)
